MapMan bin: RNA biosynthesis > RNA polymerase III-dependent transcription > TFIIIc transcription factor complex > component TFC7/Tau55
Species: Glycine max
Database: MapMan bin assignment (PLAZA 5.0)
Identifier: 15.4.4.5
Parent bin: RNA biosynthesis > RNA polymerase III-dependent transcription > TFIIIc transcription factor complex

Genes assigned to this bin (1):
- LOC100782116 (general transcription factor 3C polypeptide 6)
